Glycine, serine, alanine, and threonine metabolism in Hymenobacter psychrotolerans DSM 18569
Subsystem of EMBL GEMs Hymenobacter psychrotolerans DSM 18569, a genome-scale metabolic model of Hymenobacter psychrotolerans DSM 18569. It holds 4 reactions and 3 genes.
The model file names no subsystems; reactions are grouped by the subsystem or pathway that their identifiers have in BiGG, VMH, KEGG or MetaCyc, so a group may be only a fragment of its pathway.

reaction | equation | compartment | EC | gene rule | PMID
GLYATi: Glycine C acetyltransferase  irreversible | L-2-Amino-3-oxobutanoate + CoA -> Acetyl-CoA + Glycine | cytosol | 2.3.1.37 | WP_073285892.1 | -
HSDx | L-Homoserine + NAD+ <-> L-Aspartate 4-semialdehyde + H+ + NADH | cytosol | 1.1.1.3 | WP_073282868.1 | -
THRA2i: L-allo-Threonine Aldolase | L-Allo-threonine -> Acetaldehyde + Glycine | cytosol | 4.1.2.5 | WP_073281109.1 | -
THRAi: Threonine aldolase | L-Threonine -> Acetaldehyde + Glycine | cytosol | 4.1.2.5 | WP_073281109.1 | -

Genes: WP_073285892.1, WP_073282868.1, WP_073281109.1